Organism: Secale cereale
Source: MapMan bin assignment (PLAZA 5.0)

Genes assigned to this bin (1):
- GWHGASIY007626

MapMan bin: Protein homeostasis > ubiquitin-proteasome system > ubiquitin-fold protein conjugation > Cullin-based ubiquitylation complexes > CUL4-DDB1 E3 ubiquitin ligase complexes > COP10-DET1 module > E2 conjugating enzyme variant component COP10
Identifier: 19.2.2.8.3.3.1
Parent bin: Protein homeostasis > ubiquitin-proteasome system > ubiquitin-fold protein conjugation > Cullin-based ubiquitylation complexes > CUL4-DDB1 E3 ubiquitin ligase complexes > COP10-DET1 module
